Pyrimidine synthesis in Gracilibacillus timonensis CSUR P2481
Subsystem of AGORA2 Gracilibacillus timonensis CSUR P2481, a genome-scale metabolic model of Gracilibacillus timonensis CSUR P2481, version 2.01. It holds 7 reactions and 11 genes.
Reactions are grouped by the subsystem they have in other AGORA2 strains.

1. Carbamoyl-Phosphate Synthase (Glutamine-Hydrolysing), EC 6.3.5.5
   2 ATP + L-glutamine + H2O + Bicarbonate → 2 ADP + Carbamoyl phosphate + L-glutamate + 2 H+ + phosphate  (cytoplasm)
   Genes: (BN6556_RS17765 or BN6556_RS04165) and (BN6556_RS04160 or BN6556_RS17760)

2. aspartate carbamoyltransferase, EC 2.1.3.2
   L-aspartate + Carbamoyl phosphate → N-Carbamoyl-L-aspartate + H+ + phosphate  (cytoplasm)
   Genes: BN6556_RS17775

3. Dihydroorotase, EC 3.5.2.3
   (S)-dihydroorotate + H2O ⇌ N-Carbamoyl-L-aspartate + H+  (cytoplasm)
   Genes: BN6556_RS17770

4. CTP Synthase (Glutamine), EC 6.3.4.2
   ATP + L-glutamine + H2O + UTP → ADP + CTP + L-glutamate + 2 H+ + phosphate  (cytoplasm)
   Genes: BN6556_RS05445

5. dihydoorotic acid dehydrogenase NAD
   (S)-dihydroorotate + NAD+ ⇌ H+ + NADH + Orotate  (cytoplasm)
   Genes: BN6556_RS17755 or BN6556_RS17750

6. Orotidine-5-phosphate pyrophosphate phosphoribosyltransferase, EC 2.4.2.10
   Orotate + 5-Phospho-alpha-D-ribose 1-diphosphate → Orotidine 5-phosphate + Diphosphate  (cytoplasm)
   Genes: BN6556_RS17740

7. Orotidine-5-Phosphate Decarboxylase, EC 4.1.1.23
   H+ + Orotidine 5-phosphate → CO2 + UMP  (cytoplasm)
   Genes: BN6556_RS17745

Genes: BN6556_RS17775, BN6556_RS17765, BN6556_RS04165, BN6556_RS04160, BN6556_RS17760, BN6556_RS05445, BN6556_RS17755, BN6556_RS17750, BN6556_RS17770, BN6556_RS17745, BN6556_RS17740